Organism: Avicennia marina
Source: MapMan bin assignment (PLAZA 5.0)

Genes assigned to this bin (3):
- MSTRG.929
- MSTRG.930
- MSTRG.12811

MapMan bin: RNA processing > messenger ribonucleoparticle (mRNP) export > mRNP remodeling > regulatory factor (LNO1)
Identifier: 16.10.3.3
Parent bin: RNA processing > messenger ribonucleoparticle (mRNP) export > mRNP remodeling
